Gluconeogenesis in Idiomarina tyrosinivorans

Class: Carbohydrate biosynthesis. Proteins placed by automatic annotation (unreviewed entries).

Member: pyruvate, water dikinase (EC 2.7.9.2). Genes: CWI84_00825 (A0A432ZTS1)
  pyruvate + ATP + H2O = phosphoenolpyruvate + AMP + phosphate + 2 H(+) [RHEA:11364]
Member: glucose-6-phosphate isomerase (EC 5.3.1.9). Genes: pgi (CWI84_06480, A0A432ZQW4)
  alpha-D-glucose 6-phosphate = beta-D-fructose 6-phosphate [RHEA:11816]
Member: triose-phosphate isomerase (EC 5.3.1.1). Genes: tpiA (CWI84_05050, A0A432ZRE9)
  D-glyceraldehyde 3-phosphate = dihydroxyacetone phosphate [RHEA:18585]
Member: phosphoenolpyruvate carboxykinase (ATP) (EC 4.1.1.49). Genes: pckA (CWI84_03395, A0A432ZTM5)
  oxaloacetate + ATP = phosphoenolpyruvate + ADP + CO2 [RHEA:18617]
